Organism: Sulfurimonas crateris. Proteins placed by automatic annotation (unreviewed entries).

Sub-pathway: FAD from FMN
Step 1 of 1: FAD synthase (EC 2.7.7.2); riboflavin kinase (EC 2.7.1.26). Genes: FCU45_06250 (A0A4U2Z5R9)
  FMN + ATP + H(+) = FAD + diphosphate [RHEA:17237]
  riboflavin + ATP = FMN + ADP + H(+) [RHEA:14357]

Pathway: FAD biosynthesis (cofactor biosynthesis) in Sulfurimonas crateris.
